A KEGG organism pathway
Organism: Fretibacter rubidus (Prokaryotes > Bacteria > Alphaproteobacteria > Fretibacter)
Genes are placed on KEGG's reference pathway by orthology. The organism may not use every step.
Only part of this genome's gene assignments is listed here.

Reactions
* 4-Hydroxy-2-oxopentanoate => Pyruvate + Acetaldehyde. Acetaldehyde + Pyruvate <=> 4-Hydroxy-2-oxopentanoate (R00750, EC 4.1.3.39). Catalysed by 4-hydroxy 2-oxovalerate aldolase: dmpG (AB6B37_08175).

Name of this pathway: Xylene degradation - Fretibacter rubidus
KEGG pathway frb00622
Class: Metabolism > Xenobiotics biodegradation and metabolism
